Pathway: Sulfur metabolism - Andrographis paniculata
KEGG pathway apan00920
Organism: Andrographis paniculata (Eukaryotes > Plants > Eudicots > Acanthus family)
The steps and any description are KEGG's general ones. This genome's genes are matched to them by orthology.
Class: Metabolism > Energy metabolism

Assimilatory sulfate reduction, plants, sulfate => H2S (module M00987, complete in this genome):
Step 1: Sulfate <=> Adenylyl sulfate. ATP + Sulfate <=> Diphosphate + Adenylyl sulfate (R00529, EC 2.7.7.4). Catalysed by 3'-phosphoadenosine 5'-phosphosulfate synthase: 127245602, 127249132, 127250671.
Step 2: Adenylyl sulfate => Sulfite. AMP + Sulfite + Glutathione disulfide <=> Adenylyl sulfate + 2 Glutathione (R05717, EC 1.8.4.9). Catalysed by adenylyl-sulfate reductase (glutathione): 127253284, 127254262.
Step 3: Sulfite <=> Hydrogen sulfide. Hydrogen sulfide + 6 Oxidized ferredoxin + 3 H2O <=> Sulfite + 6 Reduced ferredoxin + 6 H+ (R00859, EC 1.8.7.1). Catalysed by sulfite reductase (ferredoxin): 127244075, 127258737.

Cysteine biosynthesis, serine => cysteine (module M00021, complete in this genome):
Step 1: L-Serine => O-Acetyl-L-serine. L-Serine + Acetyl-CoA <=> O-Acetyl-L-serine + CoA (R00586, EC 2.3.1.30). Catalysed by serine O-acetyltransferase: 127249539, 127250032, 127251818, 127254834, 127264793.
Step 2: O-Acetyl-L-serine + Hydrogen sulfide => L-Cysteine. O-Acetyl-L-serine + Hydrogen sulfide <=> L-Cysteine + Acetate (R00897, EC 2.5.1.47). Catalysed by cysteine synthase: 127242601, 127247504, 127249011, 127249329, 127266528; L-3-cyanoalanine synthase/ cysteine synthase: 127262616.

Further reactions:
  Adenylyl sulfate => 3'-Phosphoadenylyl sulfate. ATP + Adenylyl sulfate <=> ADP + 3'-Phosphoadenylyl sulfate (R00509, EC 2.7.1.25). Catalysed by adenylylsulfate kinase: 127240751, 127248749, 127259623; 3'-phosphoadenosine 5'-phosphosulfate synthase: 127245602, 127249132, 127250671.
  Sulfate <=> Adenylyl sulfate. ADP + Sulfate <=> Orthophosphate + Adenylyl sulfate (R00530, EC 2.7.7.5). Catalysed by sulfate adenylyltransferase (ADP) / adenylylsulfatase: 127243413.
  Adenylyl sulfate => Sulfate. Adenylyl sulfate + H2O <=> AMP + Sulfate (R00531, EC 3.6.2.1). Catalysed by sulfate adenylyltransferase (ADP) / adenylylsulfatase: 127243413.
  3'-Phosphoadenylyl sulfate => Adenylyl sulfate. 3'-Phosphoadenylyl sulfate + H2O <=> Adenylyl sulfate + Orthophosphate (R00508, EC 3.1.3.7). Catalysed by 3'(2'), 5'-bisphosphate nucleotidase: 127247589, 127249580, 127254104; 3'(2'), 5'-bisphosphate nucleotidase / inositol polyphosphate 1-phosphatase: 127248797.
  Sulfite => Sulfate. Sulfite + Oxygen + H2O <=> Sulfate + Hydrogen peroxide (R00533, EC 1.8.3.1). Catalysed by sulfite oxidase: 127258178.
  S-Sulfanylglutathione => Sulfite. S-Sulfanylglutathione + Oxygen + H2O <=> Glutathione + Sulfite (R08678, EC 1.13.11.18). Catalysed by sulfur dioxygenase: 127241878, 127265806.
  Methanethiol => Hydrogen sulfide. Methanethiol + Oxygen + H2O <=> Hydrogen sulfide + Formaldehyde + Hydrogen peroxide (R01851, EC 1.8.3.4). Catalysed by methanethiol oxidase: 127249107.
  Thiosulfate => Sulfite. Thiosulfate + Cyanide ion <=> Sulfite + Thiocyanate (R01931, EC 2.8.1.1). Catalysed by thiosulfate/3-mercaptopyruvate sulfurtransferase: 127247200, 127254709.

Modules complete in this genome:
  Cysteine biosynthesis, serine => cysteine (M00021)
  Assimilatory sulfate reduction, plants, sulfate => H2S (M00987)
